# Lipid metabolism > glycerolipid biosynthesis > phosphatidylcholine > phosphatidylcholine:diacylglycerol cholinephosphotransferase (PDCT)

Organism: Triticum dicoccoides
Source: MapMan bin assignment (PLAZA 5.0)

Genes assigned to this bin (2):
- TRIDC7AG052820
- TRIDC7BG045360

Identifier: 5.2.5.7
Parent bin: Lipid metabolism > glycerolipid biosynthesis > phosphatidylcholine
